Organism: Mus musculus (translated from human by orthology)

Regulation collected from pathway and interaction resources:
1. Phosphorylation at Ser2364 by Sik2 [SIGNOR; PMID 20708153]; Nek2 [SIGNOR; PMID 24695856]
2. Phosphorylation at Ser2366 by Sik2 [SIGNOR; PMID 20708153]; Nek2 [SIGNOR; PMID 24695856]

Target: Cep250
Identifier: Q60952
Protein name: Centrosome-associated protein CEP250